Organism: Nakamurella multipartita DSM 44233, genome GCF_000024365.1 (Actinomycetota); 2 of 2 orthologous groups of one pathway present.

- AceA, Isocitrate lyase (COG2224; EC 4.1.3.1): NAMU_RS04985 (WP_015746322.1, 440 aa)
  D-threo-isocitrate = glyoxylate + succinate
- AceB, Malate synthase (COG2225; EC 2.3.3.9): NAMU_RS01225 (WP_012814153.1, 540 aa), NAMU_RS01320 (WP_012814172.1, 417 aa), NAMU_RS04980 (WP_015746321.1, 562 aa)
  glyoxylate + acetyl-CoA + H2O = (S)-malate + CoA + H(+)

Pathway or system: TCA cycle, glyoxylate bypass.
